2686091.3 (emmamglass/ProbioticsAndWomensHealth): Glyoxylate and dicarboxylate metabolism
Organism: Virgibacillus ihumii
14 reactions and 36 genes.
The model file names no subsystems; reactions are grouped by the subsystem or pathway that their identifiers have in BiGG, VMH, KEGG or MetaCyc, so a group may be only a fragment of its pathway.
Identifiers like spae:E2C16_15355 are KEGG genes, often of other species, which seem to stand in for this genome's matching genes.

reaction | equation | compartment | EC | gene rule | PMID
CAT | 2 H2O2 => O2 + 2 H2O | cytosol | 1.11.1.21, 1.11.1.6 | spae:E2C16_15355 or vil:CFK37_03130 or rsa:RSal33209_0845 or vir:X953_02085 or vhl:BME96_17570 | -
Aminomethyltransferase | Glycine + NAD + Tetrahydrofolate <=> NADH + CO2 + NH3 + 5-10-Methylenetetrahydrofolate | cytosol | 1.4.4.2, 1.8.1.4, 2.1.2.10 | vne:CFK40_09610 or lao:AOX59_05260 or shom:EGX58_05010 or vne:CFK40_13210 or lao:AOX59_16275 or hmn:HM131_07330 or vil:CFK37_10925 or vne:CFK40_10010 or vil:CFK37_14185 | -
Phosphoglycolate Phosphatase, Glyoxysomal | 2-Phosphoglycolate + H2O => Phosphate + Glycolate | cytosol | 3.1.3.18 | pfus:ADJ77_11690 or oih:OB1713 | -
(S)-2-Hydroxy-Acid Oxidase | Glycolate + O2 => H2O2 + Glyoxalate | cytosol | 1.1.3.15 | vne:CFK40_05345 or and:GRQ40_05320 or pft:JBW_01828 or vne:CFK40_05340 or vne:CFK40_05335 | -
Glycolate dehydrogenase (NAD) | NAD + Glycolate <=> NADH + Glyoxalate + H+ | cytosol | 1.1.1.26, 1.1.1.29, 1.1.99.14 | lao:AOX59_00500 | -
2-Keto-4-Hydroxyglutaric Aldolase | 4-Hydroxy-2-oxoglutarate <=> Pyruvate + Glyoxalate | cytosol | 4.1.3.16, 4.1.3.42 | ipo:Ilyop_2162 or vil:CFK37_10205 or vne:CFK40_05150 | -
Glyoxylate Reductase (Nadp+) | NADP + Glycolate <=> NADPH + Glyoxalate + H+ | cytosol | 1.1.1.26, 1.1.1.79 | halu:HUG12_08345 or lao:AOX59_17775 | -
ICL | D-threo-Isocitric acid <=> Succinate + Glyoxalate | cytosol | 4.1.3.1 | ocn:CUC15_06460 | -
tartrate dehydrogenase | Tartrate + NAD <=> Oxaloglycolate + NADH + H+ | cytosol | 1.1.1.93 | vne:CFK40_15235 or bon:A361_25080 or gmc:GY4MC1_3777 or vne:CFK40_17515 | -
meso-Tartaric acid:NAD+ oxidoreductase | meso-Tartrate + NAD <=> NADH + H+ + Oxaloglycolate | cytosol | 1.1.1.93 | vne:CFK40_15235 or bon:A361_25080 or gmc:GY4MC1_3777 or vne:CFK40_17515 | -
(3R)-3-Hydroxybutanoyl-CoA hydro-lyase | (R)-3-Hydroxybutanoyl-CoA <=> H2O + Crotonyl-CoA | cytosol | 4.2.1.55 | vir:X953_08740 or pasa:BAOM_4348 | -
Nad+ Oxidoreductase | NAD + Formate => NADH + CO2 | cytosol | 1.17.1.9, 1.2.1.2 | lao:AOX59_00990 | -
(R)-3-Hydroxybutanoyl-CoA:NADP+ oxidoreductase | (R)-3-Hydroxybutanoyl-CoA + NADP <=> NADPH + H+ + Acetoacetyl-CoA | cytosol | 1.1.1.36 | pasa:BAOM_0805 | -
glycolaldehyde:NAD+ oxidoreductase | Glycolaldehyde + H2O + NAD => NADH + 2 H+ + Glycolate | cytosol | 1.2.1.21 | - | -